L-tryptophan degradation via kynurenine pathway in Corvus brachyrhynchos

Class: Amino-acid degradation. Proteins placed by automatic annotation (unreviewed entries).

Sub-pathway: L-kynurenine from L-tryptophan
Step 1 of 2: tryptophan 2,3-dioxygenase (EC 1.13.11.11). Genes: TDO2 (N302_04329, A0A091FGT2)
  L-tryptophan + O2 = N-formyl-L-kynurenine [RHEA:24536]
